Pathway: Phenylalanine, tyrosine and tryptophan biosynthesis - Streptomyces armeniacus
KEGG pathway sarm00400
Organism: Streptomyces armeniacus (Prokaryotes > Bacteria > Actinomycetota > Streptomyces)
Genes are placed on KEGG's reference pathway by orthology. The organism may not use every step.
Class: Metabolism > Amino acid metabolism

[Shikimate pathway, phosphoenolpyruvate + erythrose-4P => chorismate (module M00022, partly present)]
1) Phosphoenolpyruvate + D-Erythrose 4-phosphate => 2-Dehydro-3-deoxy-D-arabino-heptonate 7-phosphate. Phosphoenolpyruvate + D-Erythrose 4-phosphate + H2O <=> 2-Dehydro-3-deoxy-D-arabino-heptonate 7-phosphate + Orthophosphate (R01826, EC 2.5.1.54). Catalysed by 3-deoxy-7-phosphoheptulonate synthase: DVA86_08135.
2) 2-Dehydro-3-deoxy-D-arabino-heptonate 7-phosphate => 3-Dehydroquinate. 2-Dehydro-3-deoxy-D-arabino-heptonate 7-phosphate <=> 3-Dehydroquinate + Orthophosphate (R03083, EC 4.2.3.4). Catalysed by 3-dehydroquinate synthase: DVA86_06745.
3) 3-Dehydroquinate <=> 3-Dehydroshikimate. 3-Dehydroquinate <=> 3-Dehydroshikimate + H2O (R03084, EC 4.2.1.10). Catalysed by 3-dehydroquinate dehydratase II: aroQ (DVA86_06750).
4) 3-Dehydroshikimate <=> Shikimate. Reaction R02413. No gene is listed for this step.
5) Shikimate => Shikimate 3-phosphate. ATP + Shikimate <=> ADP + Shikimate 3-phosphate (R02412, EC 2.7.1.71). Catalysed by shikimate kinase: DVA86_06740.
6) Shikimate 3-phosphate <=> 5-O-(1-Carboxyvinyl)-3-phosphoshikimate. Phosphoenolpyruvate + Shikimate 3-phosphate <=> Orthophosphate + 5-O-(1-Carboxyvinyl)-3-phosphoshikimate (R03460, EC 2.5.1.19). Catalysed by 3-phosphoshikimate 1-carboxyvinyltransferase: aroA (DVA86_01520).
7) 5-O-(1-Carboxyvinyl)-3-phosphoshikimate => Chorismate. 5-O-(1-Carboxyvinyl)-3-phosphoshikimate <=> Chorismate + Orthophosphate (R01714, EC 4.2.3.5). Catalysed by chorismate synthase: aroC (DVA86_06735).

[Tryptophan biosynthesis, chorismate => tryptophan (module M00023, partly present)]
1) Chorismate => Anthranilate. Chorismate + Ammonia <=> Anthranilate + Pyruvate + H2O (R00985, EC 4.1.3.27). Catalysed by anthranilate synthase component I: DVA86_28865. Alternatively: Chorismate + L-Glutamine <=> Anthranilate + Pyruvate + L-Glutamate (R00986, EC 4.1.3.27). Catalysed by anthranilate synthase component I: DVA86_28865.
2) Anthranilate <=> N-(5-Phospho-D-ribosyl)anthranilate. N-(5-Phospho-D-ribosyl)anthranilate + Diphosphate <=> Anthranilate + 5-Phospho-alpha-D-ribose 1-diphosphate (R01073, EC 2.4.2.18). Catalysed by anthranilate phosphoribosyltransferase: trpD (DVA86_09060).
3) N-(5-Phospho-D-ribosyl)anthranilate <=> 1-(2-Carboxyphenylamino)-1-deoxy-D-ribulose 5-phosphate (R03509, EC 5.3.1.24). Catalysed by phosphoribosyl isomerase A: DVA86_08480.
4) 1-(2-Carboxyphenylamino)-1-deoxy-D-ribulose 5-phosphate <=> Indoleglycerol phosphate. 1-(2-Carboxyphenylamino)-1-deoxy-D-ribulose 5-phosphate <=> Indoleglycerol phosphate + CO2 + H2O (R03508, EC 4.1.1.48). Catalysed by indole-3-glycerol phosphate synthase: DVA86_28845.
5) Indoleglycerol phosphate <=> L-Tryptophan. L-Serine + Indoleglycerol phosphate <=> L-Tryptophan + D-Glyceraldehyde 3-phosphate + H2O (R02722, EC 4.2.1.20). Catalysed by tryptophan synthase alpha chain: DVA86_21695, DVA86_28830; tryptophan synthase beta chain: trpB (DVA86_28835).

[Phenylalanine biosynthesis, chorismate => phenylpyruvate => phenylalanine (module M00024, partly present)]
1) Chorismate <=> Prephenate (R01715, EC 5.4.99.5). Catalysed by chorismate mutase: DVA86_23590; chorismate mutase: DVA86_30230; chorismate mutase: aroH (DVA86_25660).
2) Prephenate => Phenylpyruvate. Prephenate <=> Phenylpyruvate + H2O + CO2 (R01373, EC 4.2.1.51). Catalysed by prephenate dehydratase: DVA86_21220.
3) Phenylpyruvate <=> L-Phenylalanine. L-Phenylalanine + 2-Oxoglutarate <=> Phenylpyruvate + L-Glutamate (R00694, EC 2.6.1.1, 2.6.1.9). Catalysed by aspartate aminotransferase: DVA86_05155; histidinol-phosphate aminotransferase: DVA86_08465, hisC (DVA86_29835), DVA86_30365.

[Tyrosine biosynthesis, chorismate => HPP => tyrosine (module M00025, partly present)]
1) Chorismate <=> Prephenate. Reaction R01715 (DVA86_23590, DVA86_30230, aroH), as in step 1 of module M00024.
2) Prephenate <=> 3-(4-Hydroxyphenyl)pyruvate. Prephenate + NAD+ <=> 3-(4-Hydroxyphenyl)pyruvate + CO2 + NADH + H+ (R01728, EC 1.3.1.12). Catalysed by prephenate dehydrogenase: DVA86_25665.
3) 3-(4-Hydroxyphenyl)pyruvate <=> L-Tyrosine. L-Tyrosine + 2-Oxoglutarate <=> 3-(4-Hydroxyphenyl)pyruvate + L-Glutamate (R00734, EC 2.6.1.1, 2.6.1.9). Catalysed by aspartate aminotransferase: DVA86_05155; histidinol-phosphate aminotransferase: DVA86_08465, hisC, DVA86_30365.

[Further reactions]
  L-Arogenate => L-Phenylalanine. L-Arogenate <=> L-Phenylalanine + H2O + CO2 (R00691, EC 4.2.1.51). Catalysed by prephenate dehydratase: DVA86_21220.
  3-Dehydroshikimate => 3,4-Dihydroxybenzoate. 3-Dehydroshikimate <=> 3,4-Dihydroxybenzoate + H2O (R01627, EC 4.2.1.118). Catalysed by 3-dehydroshikimate dehydratase: DVA86_07260.
  Indoleglycerol phosphate <=> Indole. Indoleglycerol phosphate <=> Indole + D-Glyceraldehyde 3-phosphate (R02340, EC 4.2.1.20). Catalysed by tryptophan synthase alpha chain: DVA86_21695, DVA86_28830; tryptophan synthase beta chain: trpB.
  Indole => L-Tryptophan. L-Serine + Indole <=> L-Tryptophan + H2O (R00674, EC 4.2.1.20). Catalysed by tryptophan synthase alpha chain: DVA86_21695, DVA86_28830; tryptophan synthase beta chain: trpB.
